# Cell cycle organisation > organelle division > mitochondrion and peroxisome division > PEX11-repression factor (FHA3)

Organism: Salvia bowleyana
Source: MapMan bin assignment (PLAZA 5.0)

Genes assigned to this bin (1):
- SalBow3G2302

Identifier: 13.6.2.6
Parent bin: Cell cycle organisation > organelle division > mitochondrion and peroxisome division
